EMBL GEMs Cohnella thermotolerans DSM 17683, a genome-scale metabolic model of Cohnella thermotolerans DSM 17683: subsystems with one or two reactions
The model file names no subsystems; reactions are grouped by the subsystem or pathway that their identifiers have in BiGG, VMH, KEGG or MetaCyc, so a group may be only a fragment of its pathway.

Glycolysis
- ATP + 2 H+ + 2-Dehydro-D-gluconate → ADP + 6-Phospho-2-dehydro-D-gluconate in the cytosol. Dehydrogluconokinase (EC 2.7.1.13), encoded by WP_027092326.1.
- NADPH + 6-Phospho-2-dehydro-D-gluconate ⇌ 6-Phospho-D-gluconate + 2 H+ + NADP+ in the cytosol. Phosphogluconate 2 dehydrogenase (EC 1.1.1.43), encoded by WP_027093815.1.

Urea cycle and metabolism of amino groups
- 4-Aminobutanal + H2O + NADP+ → 4-Aminobutanoate + 2 H+ + NADPH in the cytosol. 4-Aminobutyraldehyde:NAD+ oxidoreductase (EC 1.2.1.3), encoded by WP_051318242.1.

Carbohydrate Metabolism
- (S)-2-Acetolactate + H+ → CO2 + R Acetoin in the cytosol. Acetolactate decarboxylase (EC 4.1.1.5), no gene assigned.

Fatty Acid Degradation
- Crotonoyl-CoA + H+ + NADH → Butanoyl-CoA + NAD+ in the cytosol. Acyl-CoA dehydrogenase (butanoyl-CoA) (EC 1.3.99.2), encoded by WP_027091189.1 or WP_027092825.1.
- ATP + CoA + Tetradecanoate (n-C14:0) → AMP + Diphosphate + Tetradecanoyl-CoA (n-C14:0CoA) in the cytosol. Fatty acid  CoA ligase  tetradecanoate, encoded by WP_027091188.1.

Vitamins & Cofactor Biosynthesis
- Acyl carrier protein + H2O → Apoprotein + H+ + Pantetheine 4'-phosphate in the cytosol. [acyl-carrier-protein] phosphodiesterase (EC 3.1.4.14), encoded by WP_027094592.1.

Propanoate metabolism
- ATP + CoA + Propionate (n-C3:0) → AMP + Propanoyl-CoA + Diphosphate in the cytosol. Acetyl-CoA synthase (propionate) (EC 6.2.1.17), encoded by WP_027090989.1.

Nucleotides
- DAMP + DATP ⇌ 2 DADP in the cytosol. Adenylate kinase (d form), encoded by WP_027091979.1.
- ATP + H+ + Sulfate → Adenosine 5'-phosphosulfate + Diphosphate in the cytosol. Sulfate adenylyltransferase (EC 2.7.7.4), encoded by WP_027091968.1.

Coenzymes and prosthetic groups
- 5-amino-1-(5-phospho-D-ribosyl)imidazole + H2O → 4-Amino-5-hydroxymethyl-2-methylpyrimidine + Glycolaldehyde + 0.5 O2 + Phosphate in the cytosol. 4 amino 5 hydroxymethyl 2 methylpyrimidine synthetase, encoded by WP_027091651.1.

Purine metabolism (De novo)
- 5-amino-1-(5-phospho-D-ribosyl)imidazole + ATP + CO2 + H2O → 5-amino-1-(5-phospho-D-ribosyl)imidazole-4-carboxylate + ADP + 2 H+ + Phosphate in the cytosol. Phosphoribosylaminoimidazole carboxylase  ATP dependent, encoded by WP_027094152.1 and WP_027094153.1.

Stickland Reaction
- 2-Oxoglutarate + D-Alanine ⇌ D-Glutamate + Pyruvate in the cytosol. D-alanine transaminase (EC 2.6.1.21), encoded by WP_027091026.1.

Redox Metabolism
- Formaldehyde + H2O + NAD+ → Formate + 2 H+ + NADH in the cytosol. Aldehyde dehydrogenase  formaldehyde  NAD (EC 1.2.1.46), encoded by WP_027091930.1.

Ubiquinone Biosynthesis
- 2-Demethylmenaquinone 8 + S-Adenosyl-L-methionine + H+ → S-Adenosyl-L-homocysteine + Menaquinol 8 in the cytosol. S-adenosylmethione:2-demthylmenaquinone methyltransferase (menaquinone 8), no gene assigned.

Starch metabolism
- 199 H2O + Amylose (n=300 repeat units, alpha-1,4-glc) → 100 D-Glucose + 100 Maltose in the extracellular space. Amylose hydrolysis by alpha-1,4-amylase, encoded by WP_027094171.1.

Urea cycle/amino group metabolism
- L-Arginine + H2O → Ornithine + Urea in the cytosol. Arginase (EC 3.5.3.1), encoded by WP_027094532.1.

Starch and sucrose metabolism
- H2O + Cellobiose → 2 D-Glucose in the cytosol. Beta-glucosidase (EC 3.2.1.74), encoded by WP_035157564.1.
- H2O + Maltose → 2 D-Glucose in the cytosol. Alpha glucosidase (EC 3.2.1.20), encoded by WP_027091588.1.

Butanoate metabolism
- NAD+ + R R 2 3 Butanediol ⇌ H+ + NADH + R Acetoin in the cytosol. R R  butanediol dehydrogenase (EC 1.1.1.4), encoded by WP_027091662.1 or WP_027092888.1.
- CO2 + H2O ⇌ H+ + Bicarbonate in the cytosol. HCO3 equilibration reaction (EC 4.2.1.1), encoded by WP_027093400.1 (can also be spontaneous).

Aromatic Compound degradation
- NAD+ + Benzyl alcohol ⇌ H+ + NADH + Benzaldehyde in the cytosol. Benzyl alcohol dehydrogenase (EC 1.1.1.90), no gene assigned.
- H2O + NAD+ + Benzaldehyde → 2 H+ + NADH + Benzoate in the cytosol. Benzaldehyde dehydrogenase (EC 1.2.1.29), no gene assigned.

Alternate Carbon and Nitrogen source, Amines and Polyamines Metabolism
- H2O + Choline sulfate → Choline + H+ + Sulfate in the cytosol. CHOLINE-SULFATASE-RXN (EC 3.1.6.6), encoded by WP_027091834.1.

Pyrimidine metabolism
- DCMP + H+ + H2O ⇌ DUMP + Ammonium in the cytosol. DCMP deaminase (EC 3.5.4.12), encoded by WP_027091183.1.
- Cytosine + Alpha-D-Ribose 1-phosphate → Cytidine + Phosphate in the cytosol. Pyrimidine-nucleoside phosphorylase (cytosine) (EC 2.4.2.2), encoded by WP_027093711.1.

Folate biosynthesis
- Dihydroneopterin → Glycolaldehyde + 2 Amino 4 hydroxy 6 hydroxymethyl 7 8 dihydropteridine in the cytosol. Dihydroneopterin aldolase, encoded by WP_027092172.1.
- 4-Aminobenzoate + 2 Amino 4 hydroxy 6 hydroxymethyl 7 8 dihydropteridine → Dihydropteroate + H2O in the cytosol. Dihydropteroate synthase, encoded by WP_027092171.1.

UTP/CTP de novo Synthesis
- (S)-Dihydroorotate + Menaquinone 6 ⇌ Orotate + Menaquinol 6 in the cytosol. DHORD3 (EC 1.3.3.1), encoded by WP_027094394.1.

Riboflavin metabolism
- GTP + 3 H2O → Formate + 2 H+ + Diphosphate + 2 5 Diamino 6 hydroxy 4 5 phosphoribosylamino pyrimidine in the cytosol. GTP cyclohydrolase II, encoded by WP_051318394.1.
- H+ + H2O + 2 5 Diamino 6 hydroxy 4 5 phosphoribosylamino pyrimidine → 5-Amino-6-(5'-phosphoribosylamino)uracil + Ammonium in the cytosol. Diaminohydroxyphosphoribosylaminopyrimidine deaminase, encoded by WP_027093703.1.

Fatty Acid Metabolism
- ATP + 9 CoA + 7 FAD + 8 H2O + 8 NAD+ + Octadecenoate (n-C18:1) → 9 Acetyl-CoA + AMP + 7 FADH2 + 8 H+ + 8 NADH + Diphosphate in the cytosol. FAO10, no gene assigned.
- ATP + 9 CoA + 8 FAD + 8 H2O + 8 NAD+ + Octadecanoate (n-C18:0) → 9 Acetyl-CoA + AMP + 8 FADH2 + 8 H+ + 8 NADH + Diphosphate in the cytosol. Fatty acid oxidation (octadecanoate), no gene assigned.

Energy Metabolism
- 2 Fe3+ [extracellular space] + Ubiquinol [cytosol] → 2 Fe2+ [extracellular space] + 2 H+ [extracellular space] + Ubiquinone [cytosol]. Quinon:iron(III) oxidoreductase, no gene assigned.
- 2 H2 + NADP+ + Ferredoxin (oxidized form 4:2) ⇌ 3 H+ + NADPH + Ferredoxin (reduced form 4:2) in the cytosol. Ferredoxin NADPH linked hydrogenase, no gene assigned.

Iron uptake and metabolism
- 2 Flavodoxin semi oxidized + NADPH → 2 Flavodoxin reduced + H+ + NADP+ in the cytosol. Flavodoxin reductase (NADPH), no gene assigned.

Respiratory chain
- NADP+ + Reduced ferredoxin ⇌ H+ + NADPH + Oxidized ferredoxin in the cytosol. FRDO (EC 1.18.1.2), no gene assigned.

One carbon pool by folate
- 5,6,7,8-Tetrahydrofolate + S Aminomethyldihydrolipoylprotein → 5,10-Methylenetetrahydrofolate + Ammonium + Dihydrolipolprotein in the cytosol. Glycine cleavage complex (EC 2.1.2.10), no gene assigned.

Central Metabolism
- H+ + NADPH + Succinic semialdehyde ⇌ Gamma-hydroxybutyrate + NADP+ in the cytosol. Gamma-hydroxybutyrate dehydrogenase (NADPH) (EC 1.1.1.-, 1.1.1.), encoded by WP_027092852.1.
- Myo-Inositol + NAD+ → H+ + NADH + 2-Inosose in the cytosol. Inositol 2-dehydrogenase (EC 1.1.1.18), encoded by WP_027091881.1 or WP_027092950.1 or WP_027092951.1.

Glutamate metabolism
- ATP + L-Glutamate + Ammonium → ADP + L-Glutamine + H+ + Phosphate in the cytosol. Glutamine synthetase (EC 6.3.1.2), encoded by WP_027091501.1 or WP_027092759.1.
- 2-Oxoglutarate + L-Glutamine + H+ + NADPH → 2 L-Glutamate + NADP+ in the cytosol. Glutamate synthase (NADPH) (EC 1.4.1.13), encoded by WP_027091465.1 and WP_027093832.1.

Glyoxylate Metabolism
- ATP + (R)-Glycerate → 3-Phospho-D-glycerate + ADP + H+ in the cytosol. Glycerate kinase (EC 2.7.1.31), encoded by WP_027091412.1.
- Glyoxylate + H+ + NADH → Glycolate + NAD+ in the cytosol. Glycolate dehydrogenase (NAD) (EC 1.1.1.79), encoded by WP_027092852.1.

Glycogen Metabolism
- 1124 H2O + Glycogen (n=1500 repeat units) (glc alpha 1,4/6 glc) → 750 D-Glucose + 375 Maltose in the extracellular space. Glycogen hydrolysis by samylases, encoded by WP_027094171.1.

Calvin cycle/Pentose phosphate pathway
- (R)-S-Lactoylglutathione ⇌ Reduced glutathione + Methylglyoxal in the cytosol. Glyoxalase I; Ni-dependent (EC 4.4.1.5), encoded by WP_027092871.1.

Purine metabolism
- Guanosine + H2O → Guanine + D-Ribose in the cytosol. Gnnuc (EC 3.2.2.8), encoded by WP_027094265.1.
- ATP + IDP → ADP + ITP in the cytosol. Nucleoside diphosphate kinase  ATPIDP (EC 2.7.4.6), encoded by WP_027093648.1.

Glutathione metabolism
- 2 Reduced glutathione + Hydrogen peroxide → Oxidized glutathione + 2 H2O in the cytosol. Glutathione peridoxase (EC 1.11.1.9), encoded by WP_027093716.1 or WP_027093718.1.

Putative Transporters
- 3-hydroxycinnamic acid [extracellular space] + H+ [extracellular space] ⇌ 3-hydroxycinnamic acid [cytosol] + H+ [cytosol]. 3-hydroxycinnamic acid transport via proton symport, reversible, encoded by WP_027092773.1.
- 3-(3-hydroxy-phenyl)propionate [extracellular space] + H+ [extracellular space] ⇌ 3-(3-hydroxy-phenyl)propionate [cytosol] + H+ [cytosol]. 3-(3-hydroxyphenyl)propionate transport via proton symport, reversible, encoded by WP_027092773.1.

Tyrosine metabolism
- 2-Hydroxyhepta-2-4-dienedioate ⇌ 2-Oxohept-3-ene-1,7-dioate in the cytosol. 2-hydroxyhepta-2,4-diene-1,7-dioate isomerase, encoded by WP_027091251.1 or WP_027091748.1.

Fatty acid elongation
- Acetyl-CoA + 20 H+ + 7 Malonyl-CoA + 14 NADPH → 7 CO2 + 8 CoA + 6 H2O + Hexadecanoate (n-C16:0) + 14 NADP+ in the cytosol. B-ketoacyl synthetase (palmitate, n-C16:0) (EC 2.3.1.85), encoded by (WP_027090919.1 and WP_027090923.1) or (WP_027090919.1 and WP_027090921.1 and WP_027090922.1 and WP_027091261.1 and WP_027094018.1 and WP_027094283.1).

Laminarine Metabolism
- H2O + Laminaribiose → 2 D-Glucose in the cytosol. Laminaribiase, encoded by WP_035157564.1.
- 14 H2O + Laminarin (n=30 repeat units, beta -1,3 glc) → 15 Laminaribiose in the extracellular space. Laminarinase (extracellular), encoded by WP_027091414.1.

1 2 Propanediol Catabolism
- CoA + NAD+ + Propanal ⇌ H+ + NADH + Propanoyl-CoA in the cytosol. Methylmalonate-semialdehyde dehydrogenase (propanol) (EC 1.2.1.87), encoded by WP_027091164.1.

Inositol Metabolism
- CoA + Malonate semialdehyde + NAD+ → Acetyl-CoA + CO2 + NADH in the cytosol. Methylmalonate-semialdehyde dehydrogenase (malonic semialdehyde) (EC 1.2.1.27), encoded by WP_027091164.1.

Mannitol Metabolism
- NAD+ + D-Mannitol → D-Fructose + H+ + NADH in the cytosol. Mannitol dehydrogenase (fructose) (EC 1.1.1.67), encoded by WP_027094497.1.
- NAD+ + D-Mannitol ⇌ H+ + D-Mannose + NADH in the cytosol. Mannitol dehydrogenase (EC 1.1.1.255), encoded by WP_027094497.1.

Wood Ljungadhl Pathway
- H+ + 5,10-Methylenetetrahydrofolate + 2 NADH + Ferredoxin (oxidized form 4:2) ⇌ 5-Methyltetrahydrofolate + 2 NAD+ + Ferredoxin (reduced form 4:2) in the cytosol. 5,10-methylenetetrahydrofolate reductase (Ferredoxin) Electron bifurcating, no gene assigned.

Nicotinate and nicotinamide metabolism
- H+ + Nicotinate + 5-Phospho-alpha-D-ribose 1-diphosphate → Nicotinate D-ribonucleotide + Diphosphate in the cytosol. NAPRTase (EC 2.4.2.11), encoded by WP_027092438.1.

Biomass and maintenance functions
- ATP + H2O → ADP + H+ + Phosphate in the cytosol. Nucleoside-triphosphatase (ATP) (EC 3.6.4.9), encoded by WP_027090948.1 or WP_027091153.1 or WP_027092160.1.
- ATP + H2O → ADP + H+ + Phosphate in the cytosol. ATP maintenance requirement (EC 3.6.1.15, 3.6.1.3, 3.6.1.5), spontaneous (no gene).

Nitrite metabolism
- Nitrate + Reduced thioredoxin → H2O + Nitrite + Oxidized thioredoxin in the cytosol. NTRARz, encoded by WP_027092553.1.

Photorespiration/Glyoxylate Degredation
- H+ + Oxalate → CO2 + Formate in the cytosol. Oxalate decarboxylase (EC 4.1.1.2), encoded by WP_027091709.1.

Gluconeogenesis
- H+ + Pyruvate + Lipoamide → CO2 + S-Acetyldihydrolipoamide in the cytosol. Pyruvate dehydrogenase (lipoamide) (EC 1.2.4.1), no gene assigned.
- CoA + S-Acetyldihydrolipoamide ⇌ Acetyl-CoA + Dihydrolipoamide in the cytosol. Pyruvate dehydrogenase (dihydrolipoamide) reversible (EC 2.3.1.12), no gene assigned.

Respiration
- ATP + Diphosphate → ADP + Inorganic triphosphate in the cytosol. Polyphosphate kinase, encoded by WP_027093996.1.

Vitamin B6 metabolism
- O2 + Pyridoxine → Hydrogen peroxide + Pyridoxal in the cytosol. Pyridoxine oxidase (EC 1.4.3.5), encoded by WP_027094654.1.

ATP-driven transport
- ATP [cytosol] + H2O [cytosol] + Raffinose [extracellular space] → ADP [cytosol] + H+ [cytosol] + Phosphate [cytosol] + Raffinose [cytosol]. Raffinose transport via ABC system (import), encoded by WP_027091659.1 and WP_027093811.1 and WP_027094618.1.

Raffinose Metabolism
- H2O + Raffinose → D-Fructose + Melibiose in the cytosol. Raffinose hydrolyzing enzyme (EC 3.2.1.26), encoded by WP_051318384.1 or WP_084423303.1 or WP_084423438.1.

Alternate Carbon source
- H2O + Raffinose → D-Fructose + Melibiose in the periplasm. Raffinose hydrolase (EC 3.2.1.26), encoded by WP_084423303.1.

Pentose and glucuronate interconversions
- ATP + D-Ribulose → ADP + H+ + D-Ribulose 5-phosphate in the cytosol. RBK Dr (EC 2.7.1.16, 2.7.1.47), encoded by WP_027094091.1.

PEP-dependent transporter
- Phosphoenolpyruvate [cytosol] + D-Sorbitol [extracellular space] → Pyruvate [cytosol] + D-Sorbitol 6-phosphate [cytosol]. D-sorbitol transport via PEP:Pyr PTS, no gene assigned.

Secondary transporters
- H+ [extracellular space] + D-Sorbitol [extracellular space] → H+ [cytosol] + D-Sorbitol [cytosol]. D sorbitol transport in via proton symport, no gene assigned.

Glycogen and sucrose metabolism
- D-Fructose 6-phosphate + UDPglucose → H+ + Sucrose 6-phosphate + UDP in the cytosol. Sucrose phosphate synthase (EC 2.4.1.14), no gene assigned.

Oxidoreduction of electron transfer metabolites
- H+ + NADPH + Succinyl-CoA ⇌ CoA + NADP+ + Succinic semialdehyde in the cytosol. Succinyl-coA reductase (NADPH) (EC 1.2.1.76), encoded by WP_027094252.1.

Sulfur Cysteine and methionine metabolism
- 8 H+ + Sulfite + 6 Reduced ferredoxin → 3 H2O + Hydrogen sulfide + 6 Oxidized ferredoxin in the cytosol. Ferredoxin-sulfite reductase (EC 1.8.7.1), encoded by WP_035156575.1.

Lipopolysaccharide biosynthesis
- DTDP-L-rhamnose + NADP+ ⇌ DTDP-4-dehydro-6-deoxy-L-mannose + H+ + NADPH in the cytosol. DTDP-4-dehydrorhamnose reductase (EC 1.1.1.133), encoded by WP_027094272.1.

Cofactor and Prosthetic Group Metabolism
- Hydrogen peroxide + Reduced thioredoxin → 2 H2O + Oxidized thioredoxin in the cytosol. Hydrogen peroxide reductase (thioredoxin) (EC 1.11.1.16), encoded by (WP_027094137.1 and WP_027094552.1) or (WP_027094137.1 and WP_084423475.1).

Glycine, serine, alanine, and threonine metabolism
- L-Allo-threonine → Acetaldehyde + Glycine in the cytosol. L-allo-Threonine Aldolase (EC 4.1.2.5), no gene assigned.

Tryptophan metabolism
- 2-Oxoglutarate + L-Tryptophan ⇌ L-Glutamate + Indolepyruvate in the cytosol. Tryptophan transaminase (EC 2.6.1.27), encoded by WP_027091634.1 or WP_027091850.1 or WP_027092085.1 or WP_027092551.1 or WP_051318437.1.

Aminosugar metabolism
- H2O + UDP-N-acetyl-D-glucosamine → N-Acetyl-D-mannosamine + H+ + UDP in the cytosol. UDP-N-acetyl-D-glucosamine 2-epimerase (Hydrolysis) (EC 5.1.3.7), encoded by WP_027094320.1.

Aromatic Compounds Degradation, Toluene Pathway
- H+ + NADH + O2 + Toluene → H2O + NAD+ + Benzyl alcohol in the cytosol. Toluene monooxygenase  pWW0 (EC 1.14.13, 1.14.13.), no gene assigned.